Carbon fixation pathways in prokaryotes - Streptomyces laurentii
KEGG pathway slau00720
Organism: Streptomyces laurentii (Prokaryotes > Bacteria > Actinomycetota > Streptomyces)
Derived from the reference map by orthology, which does not show that the pathway is active here.
Class: Metabolism > Energy metabolism

Carbon fixation is an important pathway for autotrophs living in various environments. Plants and cyanobacteria fix CO2 as organic compounds using solar energy mainly by the reductive pentose phosphate cycle (also called Calvin cycle, Calvin-Benson cycle, or Calvin-Benson-Bassham cycle). There are, at least, five additional carbon fixation pathways known to exist in autotrophic bacteria and archaea, which differ in reducing compounds, energy source, and oxygen sensitivity of enzymes. (i) The reductive citric acid cycle (Arnon-Buchanan cycle) is found in microaerophiles and anaerobes, such as green sulfur bacteria. In one complete turn of this cycle, four molecules of CO2 are fixed by the enzymes that are sensitive to oxygen, resulting in the production of one molecule of oxaloacetate, which is itself an intermediate of the cycle. (ii) The reductive acetyl-CoA pathway (Wood-Ljungdahl pathway) is found in strictly anaerobic bacteria and archaea (Proteobacteria, Planctomycetes, Spirochaetes, and Euryarchaeota), some of which are methane-forming. A bifunctional enzyme, carbon monoxide dehydrogenase/acetyl-CoA synthase, catalyzes the reactions from CO2 to CO and from CO2 to a methyl group, and then to generate acetyl-CoA. (iii) The 3-hydroxypropionate bicycle is found in some green non-sulphur bacteria of the family Chloroflexaceae. In one complete turn of this bicycle, three molecules of bicarbonate are converted into one molecule of pyruvate. In addition, this bicycle provides the secondary benefit of useful intermediates for biosynthesis: acetyl-CoA, glyoxylate, and succinyl-CoA. (iv) The hydroxypropionate-hydroxybutyrate cycle is found in aerobic Crenarchaeota, Acidianus, Metallosphaera, and Sulfolobales. Some of the intermediates and the carboxylation reactions are the same as in the 3-hydroxypropionate bicycle. One complete turn of this cycle generates two molecules of acetyl-CoA, one of which is reutilized in the the cycle and the other is removed for cell material biosynthesis. (v) The dicarboxylate-hydroxybutyrate cycle was named after its intermediates: succinate (a kind of dicarboxylate) and hydroxybutyrate. This cycle has been found only in Ignicoccus hospitals, a strictly anaerobic hyperthermophilic archaea. Recent genome study suggests that this cycle may exist in Desulfurococcales (to which Ignicoccus belongs) and Thermoproteales (a taxon close to the origin of archaea). The first half of the cycle, from acetyl-CoA to succinate-CoA, corresponds to the reductive citric acid cycle and the latter half of the cycle, from succinate-CoA to two molecules of acetyl-CoA, corresponds to the hydroxypropionate-hydroxybutyrate cycle.

Phosphate acetyltransferase-acetate kinase pathway, acetyl-CoA => acetate (module M00579, complete in this genome)
(1) Acetyl-CoA <=> Acetyl phosphate. Acetyl-CoA + Orthophosphate <=> CoA + Acetyl phosphate (R00230, EC 2.3.1.8). Catalysed by phosphate acetyltransferase: SLA_5308.
(2) Acetyl phosphate <=> Acetate. ATP + Acetate <=> ADP + Acetyl phosphate (R00315, EC 2.7.2.1). Catalysed by acetate kinase: SLA_5307.

Reductive citrate cycle (Arnon-Buchanan cycle) (module M00173, partly present)
(1) Acetyl-CoA => Pyruvate. 2 Reduced ferredoxin + Acetyl-CoA + CO2 + 2 H+ <=> 2 Oxidized ferredoxin + Pyruvate + CoA (R01196, EC 1.2.7.11). Catalysed by 2-oxoglutarate/2-oxoacid ferredoxin oxidoreductase subunit alpha: SLA_3069, SLA_4469; 2-oxoglutarate/2-oxoacid ferredoxin oxidoreductase subunit beta: SLA_3068, SLA_4468.
(2) Pyruvate => Phosphoenolpyruvate. ATP + Pyruvate + H2O <=> AMP + Phosphoenolpyruvate + Orthophosphate (R00199, EC 2.7.9.2). Catalysed by pyruvate, water dikinase: SLA_0832. Alternatively: ATP + Pyruvate + Orthophosphate <=> AMP + Phosphoenolpyruvate + Diphosphate (R00206, EC 2.7.9.1). Catalysed by pyruvate, orthophosphate dikinase: SLA_2097.
(3) Phosphoenolpyruvate => Oxaloacetate. Orthophosphate + Oxaloacetate <=> H2O + Phosphoenolpyruvate + CO2 (R00345, EC 4.1.1.31). Catalysed by phosphoenolpyruvate carboxylase: SLA_2902.
(4) Oxaloacetate => (S)-Malate. (S)-Malate + NAD+ <=> Oxaloacetate + NADH + H+ (R00342, EC 1.1.1.37). Catalysed by malate dehydrogenase: SLA_4685.
(5) (S)-Malate <=> Fumarate. (S)-Malate <=> Fumarate + H2O (R01082, EC 4.2.1.2). Catalysed by fumarate hydratase, class I: SLA_4899; fumarate hydratase, class II: SLA_4895.
(6) Fumarate <=> Succinate. Quinone + Succinate <=> Hydroquinone + Fumarate (R02164, EC 1.3.5.1). Catalysed by succinate dehydrogenase flavoprotein subunit: SLA_4717, SLA_6633; succinate dehydrogenase iron-sulfur subunit: SLA_4716, SLA_6634; succinate dehydrogenase cytochrome b subunit: SLA_6632; succinate dehydrogenase membrane anchor subunit: SLA_4718.
(7) Succinate => Succinyl-CoA. ATP + Succinate + CoA <=> ADP + Orthophosphate + Succinyl-CoA (R00405, EC 6.2.1.5). Catalysed by succinyl-CoA synthetase alpha subunit: SLA_4671; succinyl-CoA synthetase beta subunit: SLA_4670.
(8) Succinyl-CoA => 2-Oxoglutarate. 2 Reduced ferredoxin + Succinyl-CoA + CO2 + 2 H+ <=> 2 Oxidized ferredoxin + 2-Oxoglutarate + CoA (R01197, EC 1.2.7.11, 1.2.7.3). Catalysed by 2-oxoglutarate/2-oxoacid ferredoxin oxidoreductase subunit alpha: SLA_3069, SLA_4469; 2-oxoglutarate/2-oxoacid ferredoxin oxidoreductase subunit beta: SLA_3068, SLA_4468.
(9) 2-Oxoglutarate => Isocitrate. Isocitrate + NADP+ <=> 2-Oxoglutarate + CO2 + NADPH + H+ (R00267, EC 1.1.1.42). Catalysed by isocitrate dehydrogenase: SLA_0331.
(10) Isocitrate => cis-Aconitate. Isocitrate <=> cis-Aconitate + H2O (R01900, EC 4.2.1.3). Catalysed by aconitate hydratase A / 2-methylisocitrate dehydratase: SLA_5873.
(11) cis-Aconitate => Citrate. Citrate <=> cis-Aconitate + H2O (R01325, EC 4.2.1.3). Catalysed by aconitate hydratase A / 2-methylisocitrate dehydratase: SLA_5873.
(12) Citrate => (3S)-Citryl-CoA. Reaction R01322. No gene is listed for this step.
(13) (3S)-Citryl-CoA => Oxaloacetate + Acetyl-CoA. Reaction R00354. No gene is listed for this step.

Further reactions
* (S)-Methylmalonyl-CoA => (R)-Methylmalonyl-CoA. (R)-Methylmalonyl-CoA <=> (S)-Methylmalonyl-CoA (R02765, EC 5.1.99.1). Catalysed by methylmalonyl-CoA/ethylmalonyl-CoA epimerase: SLA_5274.
* (R)-Methylmalonyl-CoA <=> Succinyl-CoA (R00833, EC 5.4.99.2). Catalysed by methylmalonyl-CoA mutase, N-terminal domain: SLA_4733.
* Acetoacetyl-CoA => Acetyl-CoA. 2 Acetyl-CoA <=> CoA + Acetoacetyl-CoA (R00238, EC 2.3.1.16, 2.3.1.9). Catalysed by acetyl-CoA C-acetyltransferase: SLA_0177, SLA_1564, SLA_1951, SLA_2811, SLA_5275, SLA_6362.
* 10-Formyltetrahydrofolate => 5,10-Methenyltetrahydrofolate. 5,10-Methenyltetrahydrofolate + H2O <=> 10-Formyltetrahydrofolate + H+ (R01655, EC 3.5.4.9). Catalysed by methylenetetrahydrofolate dehydrogenase (NADP+) / methenyltetrahydrofolate cyclohydrolase: SLA_4683, SLA_7263.
* 5,10-Methenyltetrahydrofolate => 5,10-Methylenetetrahydrofolate. 5,10-Methylenetetrahydrofolate + NADP+ <=> 5,10-Methenyltetrahydrofolate + NADPH (R01220, EC 1.5.1.5). Catalysed by methylenetetrahydrofolate dehydrogenase (NADP+) / methenyltetrahydrofolate cyclohydrolase: SLA_4683, SLA_7263.
* 5,10-Methylenetetrahydrofolate => 5-Methyltetrahydrofolate. 5-Methyltetrahydrofolate + NAD+ <=> 5,10-Methylenetetrahydrofolate + NADH + H+ (R07168, EC 1.5.1.54). Catalysed by methylenetetrahydrofolate reductase (NADH): SLA_1697, SLA_4171.
* Acetate => Acetyl-CoA. ATP + Acetate + CoA <=> AMP + Diphosphate + Acetyl-CoA (R00235, EC 6.2.1.1). Catalysed by acetyl-CoA synthetase: SLA_0038, SLA_3033, SLA_3397, SLA_6146.

Modules complete in this genome
* Phosphate acetyltransferase-acetate kinase pathway, acetyl-CoA => acetate (M00579)
